# Phytohormone action > ethylene

Organism: Amborella trichopoda
Source: MapMan bin assignment (PLAZA 5.0)

Phytohormone action > ethylene > biosynthesis (9):
ATR0033G035, ATR0057G098, ATR0059G037, ATR0565G002, ATR0584G035, ATR0661G489, ATR0665G379, ATR0789G128, ATR0807G071

Phytohormone action > ethylene > perception and signal transduction (12):
ATR0620G146 ATR0820G037 ATR0048G031 ATR0665G607 ATR0605G094 ATR1120G141 ATR0763G147 ATR0499G013 ATR0716G036 ATR0068G063 ATR0829G103 ATR0680G049

Identifier: 11.5
Parent bin: Phytohormone action
Child terms with annotated genes: Phytohormone action > ethylene > biosynthesis (9); Phytohormone action > ethylene > perception and signal transduction (12)
